Target: Lysmd3
Organism: Mus musculus (translated from human by orthology)
Evidence: text mining, prediction, high-throughput screens or automatic expansion of pathway diagrams; not curated as such by hand
Identifier: Q99LE3
Protein name: LysM and putative peptidoglycan-binding domain-containing protein 3

Text-mined or predicted regulation:
Transcription factors without a cited paper, each regulates transcription of Lysmd3: Egr1 [ENCODE-proximal]; Mitf [PAZAR, DoRothEA confidence D]